Pathway: Lysine degradation - Nocardiopsis eucommiae
KEGG pathway nec00310
Organism: Nocardiopsis eucommiae (Prokaryotes > Bacteria > Actinomycetota > Nocardiopsis)
Genes are placed on KEGG's reference pathway by orthology. The organism may not use every step.
Class: Metabolism > Amino acid metabolism

[Reactions]
5-Aminopentanamide => 5-Aminopentanoate. 5-Aminopentanamide + H2O <=> 5-Aminopentanoate + Ammonia (R02273, EC 3.5.1.30). Catalysed by 5-aminopentanamidase: KGD82_05400.
Glutaryl-CoA => Crotonoyl-CoA. Glutaryl-CoA + Electron-transferring flavoprotein <=> Crotonoyl-CoA + Reduced electron-transferring flavoprotein + CO2 (R02488, EC 1.3.8.6). Catalysed by glutaryl-CoA dehydrogenase: KGD82_18725.
Crotonoyl-CoA => (S)-3-Hydroxybutanoyl-CoA. (S)-3-Hydroxybutanoyl-CoA <=> Crotonoyl-CoA + H2O (R03026, EC 4.2.1.17). Catalysed by enoyl-CoA hydratase: KGD82_21970.
Acetoacetyl-CoA => Acetyl-CoA. 2 Acetyl-CoA <=> CoA + Acetoacetyl-CoA (R00238, EC 2.3.1.9). Catalysed by acetyl-CoA C-acetyltransferase: KGD82_23075, KGD82_02740.
L-2-Aminoadipate 6-semialdehyde <=> L-2-Aminoadipate (R13037). Catalysed by L-aminoadipate-semialdehyde dehydrogenase: KGD82_12575.
Enzyme N6-(dihydrolipoyl)lysine => Enzyme N6-(lipoyl)lysine. Enzyme N6-(dihydrolipoyl)lysine + NAD+ <=> Enzyme N6-(lipoyl)lysine + NADH + H+ (R07618, EC 1.8.1.4). Catalysed by dihydrolipoyl dehydrogenase: lpdA (KGD82_00775), lpdA (KGD82_08775).
